Organism: Populus trichocarpa
Source: MapMan bin assignment (PLAZA 5.0)

Genes assigned to this bin (1):
- LOC7454943 (light-harvesting complex-like protein OHP1, chloroplastic)

MapMan bin: Photosynthesis > photophosphorylation > photosystem II > assembly > HCF244-OHP assembly factor complex > component OHP1
Identifier: 1.1.1.3.7.2
Parent bin: Photosynthesis > photophosphorylation > photosystem II > assembly > HCF244-OHP assembly factor complex
